Organism: Populus trichocarpa
Source: PlantGSEA

Genes (2):
- Potri.019G038700
- Potri.T069700

Gene list: KEGG_EXOSOME_COMPLEX_EXONUCLEASE_RRP6
exosome complex exonuclease RRP6
